One subsystem of EMBL GEMs Hippea jasoniae Mar08 272r, a genome-scale metabolic model of Hippea jasoniae Mar08 272r: 6 reactions and 7 genes.
The model file names no subsystems; reactions are grouped by the subsystem or pathway that their identifiers have in BiGG, VMH, KEGG or MetaCyc, so a group may be only a fragment of its pathway.

1. Alanine racemase, EC 5.1.1.1
   L-Alanine <-> D-Alanine  (cytosol)
   Genes: WP_084675059.1

2. L-alanine transaminase, EC 2.6.1.2
   2-Oxoglutarate + L-Alanine <-> L-Glutamate + Pyruvate  (cytosol)
   Genes: WP_035589185.1

3. Aspartate transaminase, EC 2.6.1.1
   2-Oxoglutarate + L-Aspartate <-> L-Glutamate + Oxaloacetate  (cytosol)
   Genes: WP_035586887.1 or WP_035587658.1 or WP_035589185.1

4. E L-alanine-alpha-keto acid aminotransferase, EC 2.6.1.12
   L-Alanine + Oxaloacetate <-> L-Aspartate + Pyruvate  (cytosol)
   Genes: WP_035587419.1

5. Asparagine synthase (glutamine-hydrolysing), EC 6.3.5.4
   L-Aspartate + ATP + L-Glutamine + H2O -> AMP + L-Asparagine + L-Glutamate + H+ + Diphosphate  (cytosol)
   Genes: WP_035588011.1

6. L-aspartate oxidase, EC 1.4.3.2
   L-Aspartate + H2O + O2 -> Hydrogen peroxide + Ammonium + Oxaloacetate  (cytosol)
   Genes: WP_035587231.1

Genes: WP_084675059.1, WP_035589185.1, WP_035588011.1, WP_035587231.1, WP_035586887.1, WP_035587658.1, WP_035587419.1

Subsystem: Alanine and Aspartate Metabolism